Organism: Alkalilimnicola ehrlichii MLHE-1, genome GCF_000014785.1 (Gammaproteobacteria); 6 of 13 orthologous groups of one pathway present.

- PanB, Ketopantoate hydroxymethyltransferase (COG0413; EC 2.1.2.11): MLG_RS02890 (WP_011628313.1, 277 aa)
- PanD, Aspartate 1-decarboxylase (COG0853; EC 4.1.1.11): MLG_RS02900 (WP_011628315.1, 126 aa)
- PanC, Pantothenate synthetase (pantoate--beta-alanine ligase, AMP-forming) (COG0414; EC 6.3.2.1): MLG_RS02895 (WP_011628314.1, 286 aa)
- CoaBC, Phosphopantothenoylcysteine synthetase (COG0452; EC 4.1.1.36;EC 6.3.2.5): MLG_RS14395 (WP_011630580.1, 417 aa)
- CoaD, Phosphopantetheine adenylyltransferase (COG0669; EC 2.7.7.3): MLG_RS13420 (WP_011630388.1, 174 aa)
- CoaE, Dephospho-CoA kinase (COG0237; EC 2.7.1.24): MLG_RS10565 (WP_011629818.1, 216 aa)
Not found in this genome: PanE (COG1893), GadA (COG0076), aPPS (COG1701), CoaA (COG1072), PanK (COG5146), PoK (COG1829), CAB4 (COG1019)

Pathway or system: Pantothenate/CoA biosynthesis.
